Organism: Halanaerobium saccharolyticum subsp. saccharolyticum DSM 6643. Proteins placed by automatic annotation (unreviewed entries).

Sub-pathway: formate from pyruvate
Step 1 of 1: formate C-acetyltransferase (EC 2.3.1.54). Genes: HSACCH_00735 (M5DZ77)
  formate + acetyl-CoA = pyruvate + CoA [RHEA:11844]

Pathway: pyruvate fermentation (fermentation) in Halanaerobium saccharolyticum subsp. saccharolyticum DSM 6643.
